Oxidative Phosphorylation in Micromonospora inositola DSM 43819
Subsystem of EMBL GEMs Micromonospora inositola DSM 43819, a genome-scale metabolic model of Micromonospora inositola DSM 43819. It holds 14 reactions and 31 genes.
The model file names no subsystems; reactions are grouped by the subsystem or pathway that their identifiers have in BiGG, VMH, KEGG or MetaCyc, so a group may be only a fragment of its pathway.

1. Fumarate reductase
   Fumarate + Ubiquinol-8 -> Ubiquinone-8 + Succinate  (cytosol)

2. Glucose dehydrogenase (ubiquinone-8 as acceptor) (periplasm)
   Ubiquinone-8 [cytosol] + D-Glucose [periplasm] + H2O [periplasm] -> Ubiquinol-8 [cytosol] + D-Gluconate [periplasm] + H+ [periplasm]
   Genes: WP_089010749.1 or WP_089013097.1

3. L-Lactate dehydrogenase (ubiquinone), EC 1.1.2.3
   L-Lactate + Ubiquinone-8 -> Pyruvate + Ubiquinol-8  (cytosol)
   Genes: WP_089015328.1 and WP_089015329.1 and WP_089016282.1

4. Pyruvate oxidase
   H2O + Pyruvate + Ubiquinone-8 -> Acetate + CO2 + Ubiquinol-8  (cytosol)
   Genes: WP_089014832.1

5. NADPH Quinone Reductase (Ubiquinone-8)
   H+ + Nicotinamide adenine dinucleotide phosphate - reduced + Ubiquinone-8 -> Nicotinamide adenine dinucleotide phosphate + Ubiquinol-8  (cytosol)
   Genes: WP_089011956.1 or WP_089014432.1

6. Nitrite Reductase (NADH), EC 1.7.1.4
   5 H+ + 3 Nicotinamide adenine dinucleotide - reduced + Nitrite -> 2 H2O + 3 Nicotinamide adenine dinucleotide + Ammonium  (cytosol)
   Genes: (WP_089012537.1 and WP_089012539.1) or (WP_089012537.1 and WP_089012538.1 and WP_089012722.1)

7. QRr
   H+ + Nicotinamide adenine dinucleotide phosphate - reduced + Ubiquinone -> Nicotinamide adenine dinucleotide phosphate + Ubiquinol  (cytosol)
   Genes: WP_089012023.1

8. Thioredoxin reductase (NADPH), EC 1.8.1.9
   H+ + Nicotinamide adenine dinucleotide phosphate - reduced + Oxidized thioredoxin -> Nicotinamide adenine dinucleotide phosphate + Reduced thioredoxin  (cytosol)
   Genes: WP_089011175.1 or WP_089011334.1 or WP_089011921.1 or WP_089012130.1 or WP_089014447.1 or WP_089014570.1

9. CYO1a
   2 H+ [cytosol] + 2 Ferricytochrome c [cytosol] + Ubiquinol [cytosol] -> 2 H+ [extracellular space] + 2 Ferrocytochrome c C42H53FeN8O6S2 [cytosol] + Ubiquinone [cytosol]
   Genes: WP_089013302.1 and WP_089013303.1 and WP_089013304.1

10. CYO1b
   0.5 O2 + 2 Ferrocytochrome c C42H53FeN8O6S2 -> H2O + 2 Ferricytochrome c  (cytosol)
   Genes: WP_089010872.1 and WP_089013295.1 and WP_089013301.1 and WP_089013505.1

11. Cytochrome oxidase bd (menaquinol-8: 2 protons) (periplasm)
   2 H+ [cytosol] + Menaquinol 8 [cytosol] + 0.5 O2 [cytosol] -> H2O [cytosol] + Menaquinone 8 [cytosol] + 2 H+ [periplasm]
   Genes: WP_089011234.1 and WP_089011236.1 and WP_089014531.1 and WP_089015761.1

12. L-Lactate dehydrogenase (menaquinone), EC 1.1.2.3
   L-Lactate + Menaquinone 8 -> Menaquinol 8 + Pyruvate  (cytosol)
   Genes: WP_089015328.1 and WP_089015329.1 and WP_089016282.1

13. NADH dehydrogenase (menaquinone-8 & 0 protons)
   H+ + Menaquinone 8 + Nicotinamide adenine dinucleotide - reduced -> Menaquinol 8 + Nicotinamide adenine dinucleotide  (cytosol)
   Genes: WP_089013627.1

14. NADPH Quinone Reductase (Menaquinone-8)
   H+ + Menaquinone 8 + Nicotinamide adenine dinucleotide phosphate - reduced -> Menaquinol 8 + Nicotinamide adenine dinucleotide phosphate  (cytosol)
   Genes: WP_089013627.1